A KEGG organism pathway
Organism: Pseudotamlana carrageenivorans (Prokaryotes > Bacteria > Bacteroidota > Pseudotamlana)
The steps and any description are KEGG's general ones. This genome's genes are matched to them by orthology.

Reaction sequence 1 (genes listed for only part of it):
1) Glycine => L-Serine. 5,10-Methylenetetrahydrofolate + Glycine + H2O <=> Tetrahydrofolate + L-Serine (R00945, EC 2.1.2.1). Catalysed by glycine hydroxymethyltransferase: glyA (C1A40_00285).
2) L-Serine => Hydroxypyruvate. Reaction R00588. No gene is listed for this step.
3) Hydroxypyruvate => D-Glycerate. D-Glycerate + NAD+ <=> Hydroxypyruvate + NADH + H+ (R01388, EC 1.1.1.29). Catalysed by glycerate dehydrogenase: C1A40_15880.
4) D-Glycerate => 2-Phospho-D-glycerate. Reaction R08572. No gene is listed for this step.
5) 2-Phospho-D-glycerate <=> Phosphoenolpyruvate. 2-Phospho-D-glycerate <=> Phosphoenolpyruvate + H2O (R00658, EC 4.2.1.11). Catalysed by enolase 1/2/3: C1A40_03670.
6) Phosphoenolpyruvate => Oxaloacetate. Orthophosphate + Oxaloacetate <=> H2O + Phosphoenolpyruvate + CO2 (R00345, EC 4.1.1.31). Catalysed by phosphoenolpyruvate carboxylase: C1A40_04520.
7) Oxaloacetate => (S)-Malate. (S)-Malate + NAD+ <=> Oxaloacetate + NADH + H+ (R00342, EC 1.1.1.37). Catalysed by malate dehydrogenase: mdh (C1A40_03470).
8) (S)-Malate => L-Malyl-CoA. Reaction R01256. No gene is listed for this step.
9) L-Malyl-CoA => Glyoxylate. Reaction R00473. No gene is listed for this step.
10) Glyoxylate => Glycine. Reaction R00588. No gene is listed for this step.

Reaction sequence 2 (genes listed for only part of it):
1) 3-Phospho-D-glycerate => 3-Phosphonooxypyruvate. 3-Phospho-D-glycerate + NAD+ <=> 3-Phosphonooxypyruvate + NADH + H+ (R01513, EC 1.1.1.95). Catalysed by D-3-phosphoglycerate dehydrogenase / 2-oxoglutarate reductase: C1A40_00555, C1A40_04605.
2) 3-Phosphonooxypyruvate => O-Phospho-L-serine. O-Phospho-L-serine + 2-Oxoglutarate <=> 3-Phosphonooxypyruvate + L-Glutamate (R04173, EC 2.6.1.52). Catalysed by phosphoserine aminotransferase: C1A40_00550.
3) O-Phospho-L-serine => L-Serine. Reaction R00582. No gene is listed for this step.

Reaction sequence 3 (genes listed for only part of it):
1) Formaldehyde => Glycerone. Reaction R01440. No gene is listed for this step.
2) Glycerone => Glycerone phosphate. Reaction R01011. No gene is listed for this step.
3) Glycerone phosphate <=> D-Fructose 1,6-bisphosphate. D-Fructose 1,6-bisphosphate <=> Glycerone phosphate + D-Glyceraldehyde 3-phosphate (R01068, EC 4.1.2.13). Catalysed by fructose-bisphosphate aldolase, class II: C1A40_11300, C1A40_12510.
4) D-Fructose 1,6-bisphosphate => D-Fructose 6-phosphate. D-Fructose 1,6-bisphosphate + H2O <=> D-Fructose 6-phosphate + Orthophosphate (R00762, EC 3.1.3.11). Catalysed by fructose-1,6-bisphosphatase I: C1A40_04565.

Further reactions:
* Acetate <=> Acetyl phosphate. ATP + Acetate <=> ADP + Acetyl phosphate (R00315, EC 2.7.2.1). Catalysed by acetate kinase: C1A40_09755.
* Acetyl phosphate <=> Acetyl-CoA. Acetyl-CoA + Orthophosphate <=> CoA + Acetyl phosphate (R00230, EC 2.3.1.8). Catalysed by phosphate acetyltransferase: C1A40_09760.
* Acetate <=> Acetyl-CoA. ATP + Acetate + CoA <=> AMP + Diphosphate + Acetyl-CoA (R00235, EC 6.2.1.1). Catalysed by acetyl-CoA synthetase: acs (C1A40_13665).
* (2R)-3-Sulfolactate => 3-Sulfopyruvate. (2R)-3-Sulfolactate + NAD+ <=> 3-Sulfopyruvate + NADH + H+ (R07136, EC 1.1.1.37). Catalysed by malate dehydrogenase: mdh.
* D-Fructose 6-phosphate => D-Fructose 1,6-bisphosphate. ATP + D-Fructose 6-phosphate <=> ADP + D-Fructose 1,6-bisphosphate (R00756, EC 2.7.1.11). Catalysed by 6-phosphofructokinase 1: pfkA (C1A40_14525); ATP-dependent phosphofructokinase / diphosphate-dependent phosphofructokinase: C1A40_05130.
* L-Serine => 5,10-Methylenetetrahydromethanopterin. L-Serine + 5,6,7,8-Tetrahydromethanopterin <=> 5,10-Methylenetetrahydromethanopterin + Glycine + H2O (R09099, EC 2.1.2.1). Catalysed by glycine hydroxymethyltransferase: glyA.
* 2-Phospho-D-glycerate <=> 3-Phospho-D-glycerate (R01518, EC 5.4.2.12). Catalysed by 2,3-bisphosphoglycerate-independent phosphoglycerate mutase: C1A40_02655.
* Pyruvate => Phosphoenolpyruvate. ATP + Pyruvate + H2O <=> AMP + Phosphoenolpyruvate + Orthophosphate (R00199, EC 2.7.9.2). Catalysed by pyruvate, water dikinase: C1A40_08750.

This pathway is Methane metabolism - Pseudotamlana carrageenivorans.
KEGG pathway taj00680
Class: Metabolism > Energy metabolism
